Exopolysaccharide biosynthesis - Paenarthrobacter ureafaciens
KEGG pathway pue00543
Organism: Paenarthrobacter ureafaciens (Prokaryotes > Bacteria > Actinomycetota > Paenarthrobacter)
Derived from the reference map by orthology, which does not show that the pathway is active here.
Class: Metabolism > Glycan biosynthesis and metabolism

Genes:
- FV140_14260: undecaprenyl/decaprenyl-phosphate alpha-N-acetylglucosaminyl 1-phosphate transferase [K02851; EC 2.7.8.33, 2.7.8.35]
- FV140_03615: glycosyltransferase [K11936; EC 2.4.1.-]
- cysE (FV140_12190): serine O-acetyltransferase [K00640; EC 2.3.1.30]
